Carbohydrate-active enzymes of one genome, by CAZy family (locus or protein name [GenBank protein]).
Glycoside Hydrolases (GH) in 47 proteins; GlycosylTransferases (GT) in 46 proteins; Polysaccharide Lyases (PL) in 2 proteins; Carbohydrate Esterases (CE) in 6 proteins; Carbohydrate-Binding Modules (CBM) in 9 proteins

GH1
  NCTC9022_04980 (Bglh_2) [VED12663.1]
  NCTC9022_02552 (CelA) [VED08165.1]
  NCTC9022_00988 (BglA) [VED05533.1]
GH2
  NCTC9022_03775 (LacZ) [VED10426.1]
  NCTC9022_02443 (UidA) [VED07959.1]
  NCTC9022_00663 (EbgA) [VED05218.1]
GH3
  NCTC9022_01810 (BglX) [VED06778.1]
  NCTC9022_02977 (NagZ) [VED08957.1]
GH4
  NCTC9022_02272 (CelF) [VED07639.1]
  NCTC9022_04510 (MelA) [VED11819.1]
GH8
  NCTC9022_00197 (YhjM) [VED04772.1]
GH13
  NCTC9022_04332 (TreC) [VED11476.1]
  NCTC9022_02082 (AmyA) [VED07286.1]
  NCTC9022_02714 (GtfA) [VED08477.1]
  NCTC9022_00151 (MalS) [VED04731.1]
GH23
  NCTC9022_01419 (MltF) [VED05991.1]
  NCTC9022_02843 (EmtA) [VED08696.1]
  NCTC9022_00925 (MltC) [VED05472.1]
  NCTC9022_01210 [VED05746.1]
  NCTC9022_04202 (SlT) [VED11232.1]
GH23+CBM50+CBM50
  NCTC9022_03968 (MltD) [VED10795.1]
GH24
  NCTC9022_02909 [VED08825.1]
  NCTC9022_02504 (fragment) [VED08076.1]
  NCTC9022_02505 (fragment) [VED08078.1]
GH25
  NCTC9022_01844 (YegX) [VED06845.1]
GH31
  NCTC9022_00063 (YicI) [VED04644.1]
GH33
  NCTC9022_03497 [VED09929.1]
GH36
  NCTC9022_03166 [VED09309.1]
GH37
  NCTC9022_02834 (TreA) [VED08678.1]
  NCTC9022_00210 (TreF) [VED04785.1]
GH63
  NCTC9022_00659 (YgjK) [VED05214.1]
GH65
  NCTC9022_02706 (Kojp_1) [VED08462.1]
GH73
  NCTC9022_03004 (FlgJ) [VED09004.1]
GH77
  NCTC9022_00332 (MalQ) [VED04905.1]
GH102
  NCTC9022_01086 (MltA) [VED05625.1]
GH103
  NCTC9022_01253 (MltB) [VED05789.1]
GH104
  NCTC9022_01381 [VED05936.1]
GH108
  NCTC9022_02313 [VED07716.1]
GH186
  NCTC9022_03036 (MdoG) [VED09061.1]
  NCTC9022_02647 (MdoD) [VED08353.1]
GHnc
  NCTC9022_00152 (BaX) [VED04732.1]
  NCTC9022_02988 (YceG) [VED08979.1]
GT1
  NCTC9022_03087 (IroB) [VED09150.1]
GT2
  NCTC9022_01911 [VED06964.1]
  NCTC9022_01687 (YfbF) [VED06449.1]
  NCTC9022_01976 (Icaa_1) [VED07091.1]
  NCTC9022_01889 (WcaA) [VED06922.1]
  NCTC9022_01893 (WcaE) [VED06930.1]
  NCTC9022_03767 (Icaa_2) [VED10405.1]
  NCTC9022_03148 [VED09273.1]
  NCTC9022_03176 (PgaC) [VED09329.1]
  NCTC9022_03035 (ModH) [VED09059.1]
  NCTC9022_01910 (Kfoc_2) [VED06962.1]
  NCTC9022_00103 (Kfoc_1) [VED04683.1]
  NCTC9022_00110 (Hyad_1) [VED04690.1]
  NCTC9022_00195 (Bcsa_2) (fragment) [VED04770.1]
GT4
  NCTC9022_01904 (WcaL) [VED06952.1]
  NCTC9022_01898 (WcaI) [VED06940.1]
  NCTC9022_01909 (MfpsA) [VED06960.1]
  NCTC9022_01914 (WbdM) [VED06970.1]
  NCTC9022_01891 (WcaC) [VED06926.1]
  NCTC9022_00097 (RfaG) [VED04677.1]
GT5
  NCTC9022_00311 (GlgA) [VED04884.1]
GT8
  NCTC9022_00099 (Rfaj_1) [VED04679.1]
  NCTC9022_00100 (Rfaj_2) [VED04680.1]
  NCTC9022_00102 (Rfaj_3) [VED04682.1]
GT9
  NCTC9022_00096 (WaaQ) [VED04676.1]
  NCTC9022_00105 (RfaC) [VED04685.1]
  NCTC9022_00106 (RfaF) [VED04686.1]
GT19
  NCTC9022_04001 (LpxB) [VED10848.1]
GT20
  NCTC9022_02112 (OtsA) [VED07340.1]
GT26
  NCTC9022_04909 (RffM) [VED12537.1]
GT28
  NCTC9022_04099 (MurG) [VED11038.1]
GT30
  NCTC9022_00094 (KdtA) [VED04675.1]
GT35
  NCTC9022_00331 (MalP) [VED04904.1]
  NCTC9022_00312 (GlgP) [VED04885.1]
GT51
  NCTC9022_00538 (MtgA) [VED05101.1]
  NCTC9022_00354 (MrcA) [VED04927.1]
  NCTC9022_01455 (PbpC) [VED06055.1]
  NCTC9022_04034 (MrcB) [VED10910.1]
GT56
  NCTC9022_04911 (RffT) [VED12540.1]
GT83
  NCTC9022_01684 (ArnT) [VED06445.1]
GT107+GT107
  NCTC9022_00811 (KpsC) [VED05361.1]
GT119
  NCTC9022_04100 (FtsW) [VED11040.1]
  NCTC9022_03535 (MrdB) [VED09977.1]
GT120
  NCTC9022_04910 (WecF) [VED12539.1]
GT121
  NCTC9022_00104 (RfaL) [VED04684.1]
GT140
  CMP-Kdo: Ribosyl α-2,3-Kdo transferase (KrkA;NCTC9022_00806) [VED05356.1]
PL9
  NCTC9022_03918 (PelX) [VED10699.1]
PL22
  NCTC9022_03922 (fragment) [VED10707.1]
CE4+GH153
  NCTC9022_03175 (PgaB) [VED09327.1]
CE8
  NCTC9022_03411 (YbhC) [VED09771.1]
CE9
  NCTC9022_00609 (AgaA) [VED05166.1]
  NCTC9022_03502 (NagA) [VED09938.1]
CE11
  NCTC9022_04093 (LpxC) [VED11026.1]
CEnc
  NCTC9022_04288 (YjhS) [VED11392.1]
CBM5+CBM5+CBM5+CBM5+CBM5+GH18
  NCTC9022_00407 (ChiA) [VED04980.1]
CBM34+GH13
  NCTC9022_03731 (MalZ) [VED10336.1]
CBM48+GH13
  NCTC9022_00308 (GlgB) [VED04881.1]
  NCTC9022_00309 (GlgX) [VED04882.1]
CBM50
  NCTC9022_01294 (YgaU) [VED05824.1]
  NCTC9022_02150 (LytM) [VED07414.1]
  NCTC9022_01153 (NlpD) [VED05689.1]
  NCTC9022_01025 (YgeR) [VED05570.1]

This is Escherichia coli NCTC9022.